Pentose phosphate pathway in Bergeriella denitrificans

Class: Carbohydrate degradation. Proteins placed by automatic annotation (unreviewed entries).

Sub-pathway: D-ribose 5-phosphate from D-ribulose 5-phosphate (non-oxidative stage)
Step 1 of 1: ribose-5-phosphate isomerase (EC 5.3.1.6). Genes: rpiA (NCTC10295_01217, A0A378UGD1)
  aldehydo-D-ribose 5-phosphate = D-ribulose 5-phosphate [RHEA:14657]

Sub-pathway: D-glyceraldehyde 3-phosphate and beta-D-fructose 6-phosphate from D-ribose 5-phosphate and D-xylulose 5-phosphate (non-oxidative stage)
Step 2 of 3: transaldolase (EC 2.2.1.2). Genes: tal (NCTC10295_01749, A0A378UHZ5)
  D-sedoheptulose 7-phosphate + D-glyceraldehyde 3-phosphate = D-erythrose 4-phosphate + beta-D-fructose 6-phosphate [RHEA:17053]

Sub-pathway: D-ribulose 5-phosphate from D-glucose 6-phosphate (oxidative stage)
Step 1 of 3: glucose-6-phosphate dehydrogenase (NADP(+)) (EC 1.1.1.49); glucose-6-phosphate dehydrogenase [NAD(P)(+)] (EC 1.1.1.363). Genes: zwf (NCTC10295_00567, A0A378UEI8)
  D-glucose 6-phosphate + NADP(+) = 6-phospho-D-glucono-1,5-lactone + NADPH + H(+) [RHEA:15841]
Step 2 of 3: 6-phosphogluconolactonase (EC 3.1.1.31). Genes: pgl (NCTC10295_00568, A0A378UET4)
  6-phospho-D-glucono-1,5-lactone + H2O = 6-phospho-D-gluconate + H(+) [RHEA:12556]
Step 3 of 3: phosphogluconate dehydrogenase (NADP(+)-dependent, decarboxylating) (EC 1.1.1.44). Genes: yqjI (NCTC10295_02002, A0A378UIH9)
  6-phospho-D-gluconate + NADP(+) = D-ribulose 5-phosphate + CO2 + NADPH [RHEA:10116]
